1-deoxy-D-xylulose 5-phosphate biosynthesis in Schaalia cardiffensis F0333

Class: Metabolic intermediate biosynthesis. Proteins placed by automatic annotation (unreviewed entries).

Sub-pathway: 1-deoxy-D-xylulose 5-phosphate from D-glyceraldehyde 3-phosphate and pyruvate
Step 1 of 1: 1-deoxy-D-xylulose-5-phosphate synthase (EC 2.2.1.7). Genes: dxs (HMPREF9004_1524, N6WBM6)
  D-glyceraldehyde 3-phosphate + pyruvate + H(+) = 1-deoxy-D-xylulose 5-phosphate + CO2 [RHEA:12605]
